L-lysine degradation via saccharopine pathway in Hirondellea gigas

Class: Amino-acid degradation. Proteins placed by automatic annotation (unreviewed entries).

Other members. Genes: A0A2P2HW51, A0A2P2I2Y7, A0A6A7FUG5, A0A6A7FWR6
